A KEGG organism pathway
Organism: Burkholderia stagnalis (Prokaryotes > Bacteria > Betaproteobacteria > Burkholderia)
Derived from the reference map by orthology, which does not show that the pathway is active here.

Reactions
  UDP-glucose => UDP-glucuronate. UDP-glucose + H2O + 2 NAD+ <=> UDP-glucuronate + 2 NADH + 2 H+ (R00286, EC 1.1.1.22). Catalysed by UDPglucose 6-dehydrogenase: WT74_05245, WT74_23240, WT74_23370.
  L-Galactose => L-Galactono-1,4-lactone. L-Galactose + NAD+ <=> L-Galactono-1,4-lactone + NADH + H+ (R07675, EC 1.1.1.122). Catalysed by D-threo-aldose 1-dehydrogenase: WT74_27295.
  D-Glucuronolactone <=> D-Glucarate. D-Glucuronolactone + NAD+ + 2 H2O <=> D-Glucarate + NADH + H+ (R02957, EC 1.2.1.3). Catalysed by aldehyde dehydrogenase (NAD+): WT74_04535, WT74_09280, WT74_12950, WT74_19070.
  D-Glucarate <=> 5-Dehydro-4-deoxy-D-glucarate. D-Glucarate <=> 5-Dehydro-4-deoxy-D-glucarate + H2O (R02752, EC 4.2.1.40). Catalysed by glucarate dehydratase: WT74_01430, gudD (WT74_05835).
  5-Dehydro-4-deoxy-D-glucarate <=> 2,5-Dioxopentanoate. 5-Dehydro-4-deoxy-D-glucarate <=> 2,5-Dioxopentanoate + H2O + CO2 (R02279, EC 4.2.1.41). Catalysed by 5-dehydro-4-deoxyglucarate dehydratase: WT74_31440.
  2,5-Dioxopentanoate <=> 2-Oxoglutarate. 2,5-Dioxopentanoate + NADP+ + H2O <=> 2-Oxoglutarate + NADPH + H+ (R00264, EC 1.2.1.26, 1.2.1.3). Catalysed by aldehyde dehydrogenase (NAD+): WT74_04535, WT74_09280, WT74_12950, WT74_19070; 2,5-dioxopentanoate dehydrogenase: WT74_22195, WT74_25110, WT74_31465.
  5-Dehydro-4-deoxy-D-glucarate <=> 2-Hydroxy-3-oxopropanoate + Pyruvate. 5-Dehydro-4-deoxy-D-glucarate <=> Pyruvate + 2-Hydroxy-3-oxopropanoate (R02754, EC 4.1.2.20). Catalysed by 2-dehydro-3-deoxyglucarate aldolase: WT74_16425.
  2-Hydroxy-3-oxopropanoate + Pyruvate <=> 2-Dehydro-3-deoxy-D-glucarate (R03277, EC 4.1.2.20). Catalysed by 2-dehydro-3-deoxyglucarate aldolase: WT74_16425.
  D-Glucarate <=> 2-Dehydro-3-deoxy-D-glucarate. D-Glucarate <=> 2-Dehydro-3-deoxy-D-glucarate + H2O (R08056, EC 4.2.1.40). Catalysed by glucarate dehydratase: WT74_01430, gudD.
  L-Lyxonate => 2-Dehydro-3-deoxy-L-arabinonate. L-Lyxonate <=> 2-Dehydro-3-deoxy-L-arabinonate + H2O (R12761, EC 4.2.1.176). Catalysed by L-lyxonate dehydratase: WT74_22170.
  2-Dehydro-3-deoxy-L-arabinonate <=> 2,5-Dioxopentanoate. 2-Dehydro-3-deoxy-L-arabinonate <=> 2,5-Dioxopentanoate + H2O (R02278, EC 4.2.1.43). Catalysed by 2-keto-3-deoxy-L-arabinonate dehydratase: WT74_22175, WT74_32755.
  D-Galacturonate => D-Galactaro-1,5-lactone. D-Galacturonate + NAD+ <=> D-Galactaro-1,5-lactone + NADH + H+ (R10841, EC 1.1.1.203). Catalysed by uronate dehydrogenase: WT74_21665.
  L-Arabinose <=> L-Arabinono-1,4-lactone. L-Arabinose + NAD+ <=> L-Arabinono-1,4-lactone + NADH + H+ (R01757, EC 1.1.1.376). Catalysed by L-arabinose 1-dehydrogenase: WT74_32750.
  L-Arabinono-1,4-lactone <=> L-Arabinonate. L-Arabinono-1,4-lactone + H2O <=> L-Arabinonate (R02526, EC 3.1.1.15). Catalysed by L-arabinonolactonase: WT74_32730.
  L-Arabinonate <=> 2-Dehydro-3-deoxy-L-arabinonate. L-Arabinonate <=> 2-Dehydro-3-deoxy-L-arabinonate + H2O (R02522, EC 4.2.1.25). Catalysed by L-arabonate dehydrase: WT74_32760.
  D-Galactarate <=> 5-Dehydro-4-deoxy-D-glucarate. D-Galactarate <=> 5-Dehydro-4-deoxy-D-glucarate + H2O (R05608, EC 4.2.1.42). Catalysed by galactarate dehydratase: garD (WT74_31435).
  L-Arabinose <=> L-Arabinono-1,4-lactone. L-Arabinose + NADP+ <=> L-Arabinono-1,4-lactone + NADPH + H+ (R10787, EC 1.1.1.376). Catalysed by L-arabinose 1-dehydrogenase: WT74_32750.

The pathway described above: Ascorbate and aldarate metabolism - Burkholderia stagnalis
KEGG pathway bstg00053
Class: Metabolism > Carbohydrate metabolism
